SNARE interactions in vesicular transport - Cajanus cajan (pigeon pea)
KEGG pathway ccaj04130
Organism: Cajanus cajan (pigeon pea) (Eukaryotes > Plants > Eudicots > Pea family)
Genes are placed on KEGG's reference pathway by orthology. The organism may not use every step.
Class: Genetic Information Processing > Folding, sorting and degradation

## Interactions and regulation (reference wiring, genes placed by orthology)
* 109806121 [YKT6] activates the complex of VTI1B group (VTI1B, VTI13, 109795989 [VTI1], 109802411 [VTI1]) + 109805946 [SYP5]/109811328 [SYP5].
* 109802946 [SFT1]/109804848 [SFT1] activates the complex of 109806121 [YKT6] + GOS11/GOS12 + SYP31/109807000 [STX5]/109808215 [STX5].
* ATBET12/BS14A/109792907 [BET1] activates the complex of SEC22/109794203 [SEC22] + 109808753 [GOSR2] + SYP31/109807000 [STX5]/109808215 [STX5].
* SEC22/109794203 [SEC22] activates the complex of ATSEC20 + 109798341 [USE1]/109811014 [USE1] + SYP81.

## Genes
* 109799865: syntaxin-112 isoform X1 [K08486]
* 109803575: syntaxin-121 [K08486]
* 109803900: syntaxin-132 [K08486]
* 109804686: syntaxin-124-like [K08486]
* 109805584: syntaxin-132 isoform X1 [K08486]
* SYP111 (109808772): syntaxin-related protein KNOLLE [K08486]
* 109809780: syntaxin-121 [K08486]
* 109819137: syntaxin-121 [K08486]
* 109812257: syntaxin-43 [K08489]
* 109818478: syntaxin-43 isoform X1 [K08489]
* 109807000: syntaxin-32 [K08490]
* 109808215: syntaxin-32 [K08490]
* SYP31 (109813878): syntaxin-31 [K08490]
* SYP81 (109795772): syntaxin-81 [K08492]
* 109795989: vesicle transport v-SNARE 11 isoform X1 [K08493]
* VTI1B (109801752): vesicle transport v-SNARE 12 [K08493]
* 109802411: vesicle transport v-SNARE 11 isoform X1 [K08493]
* VTI13 (109805344): vesicle transport v-SNARE 13 [K08493]
* GOS11 (109789451): Golgi SNAP receptor complex member 1-1 [K08495]
* GOS12 (109815541): Golgi SNAP receptor complex member 1-2 [K08495]
* 109808753: membrin-11 [K08496]
* ATSEC20 (109804500): uncharacterized protein LOC109804500 [K08497]
* 109811294: syntaxin-61 [K08500]
* 109817216: syntaxin-61 [K08500]
* 109805946: syntaxin-51 [K08503]
* 109811328: syntaxin-51 [K08503]
* 109792907: bet1-like SNARE 1-2 [K08504]
* ATBET12 (109792909): bet1-like SNARE 1-2 [K08504]
* BS14A (109797411): bet1-like SNARE 1-1 [K08504]
* 109802946: bet1-like protein At4g14600 [K08505]
* 109804848: bet1-like protein At4g14600 [K08505]
* 109797594: syntaxin-71 [K08506]
* 109819001: syntaxin-71 [K08506]
* 109819048: syntaxin-71 isoform X1 [K08506]
* 109798341: uncharacterized protein LOC109798341 [K08507]
* 109811014: uncharacterized protein LOC109811014 [K08507]
* 109788155: vesicle-associated membrane protein 722 [K08515]
* 109788158: vesicle-associated membrane protein 722 isoform X2 [K08515]
* 109788331: vesicle-associated membrane protein 722 [K08515]
* 109795464: vesicle-associated membrane protein 711 [K08515]
* VAMP727 (109796054): vesicle-associated membrane protein 727 [K08515]
* VAMP714 (109799154): vesicle-associated membrane protein 714 [K08515]
* 109803637: vesicle-associated membrane protein 724 [K08515]
* 109808313: vesicle-associated membrane protein 724 [K08515]
* 109812372: putative vesicle-associated membrane protein 726 [K08515]
* 109816561: vesicle-associated membrane protein 711 [K08515]
* 109819241: vesicle-associated membrane protein 722 [K08515]
* 109819244: vesicle-associated membrane protein 721 [K08515]
* 109806121: VAMP-like protein YKT61 [K08516]
* 109794203: 25.3 kDa vesicle transport protein [K08517]
* SEC22 (109812616): 25.3 kDa vesicle transport protein [K08517]
